MapMan bin: Protein biosynthesis > aminoacyl-tRNA synthetase activities > phenylalanine-tRNA ligase heterodimer > subunit beta
Species: Erigeron canadensis
Database: MapMan bin assignment (PLAZA 5.0)
Identifier: 17.2.16.2
Parent bin: Protein biosynthesis > aminoacyl-tRNA synthetase activities > phenylalanine-tRNA ligase heterodimer

Genes assigned to this bin (1):
- ECA240G3266
